Path2Models BMID000000140638: Tropane, piperidine and pyridine alkaloid biosynthesis
Organism: Nematostella vectensis
2 reactions and 3 genes.
The model assigns no subsystems; reactions are grouped by the KEGG pathway of their KEGG reaction, so a group may be only a fragment of its pathway. Arrows are two-way because the pipeline did not curate directions.

reaction | equation | compartment | EC | gene rule | PMID
MNXR32168_i: L-Phenylalanine:2-oxoglutarate aminotransferase | 2-oxoglutarate + L-phenylalanine <=> keto-phenylpyruvate + L-glutamate | intracellular | 2.6.1.1, 2.6.1.24, 2.6.1.42, 2.6.1.5, 2.6.1.57, 2.6.1.58, 2.6.1.60, 2.6.1.7, 2.6.1.9 | NEMVE_v1g207788 or NEMVE_v1g246662 or NEMVE_v1g86861 | -
MNXR8072_i: L-phenylalanine:pyruvate aminotransferase | pyruvate + L-phenylalanine <=> keto-phenylpyruvate + L-alanine zwitterion | intracellular | 2.6.1.58 | NEMVE_v1g207788 or NEMVE_v1g246662 or NEMVE_v1g86861 | -